Ribosome 30S subunit in Francisella tularensis sub tularensis SCHU S4

Genome GCF_000008985.1 (Gammaproteobacteria); 21 of 21 orthologous groups present.

- RpsA, Ribosomal protein S1 (COG0539): FTT_RS00955 (WP_254905290.1, 574 aa)
- RpsB, Ribosomal protein S2 (COG0052): FTT_RS01620 (WP_003021616.1, 239 aa)
- RpsC, Ribosomal protein S3 (COG0092): FTT_RS01710 (WP_003028888.1, 222 aa)
- RpsD, Ribosomal protein S4 or related protein (COG0522): FTT_RS01800 (WP_003014378.1, 206 aa)
- RpsE, Ribosomal protein S5 (COG0098): FTT_RS01765 (WP_003021588.1, 166 aa)
- RpsF, Ribosomal protein S6 (COG0360): FTT_RS05495 (WP_003015897.1, 111 aa)
- RpsG, Ribosomal protein S7 (COG0049): FTT_RS01665 (WP_003021606.1, 157 aa)
- RpsH, Ribosomal protein S8 (COG0096): FTT_RS01750 (WP_003017806.1, 132 aa)
- RpsI, Ribosomal protein S9 (COG0103): FTT_RS06625 (WP_003025459.1, 129 aa)
- RpsJ, Ribosomal protein S10 (COG0051): FTT_RS01675 (WP_032685363.1, 103 aa)
- RpsK, Ribosomal protein S11 (COG0100): FTT_RS01795 (WP_003021583.1, 129 aa)
- RpsL, Ribosomal protein S12 (COG0048): FTT_RS01660 (WP_003014323.1, 124 aa)
- RpsM, Ribosomal protein S13 (COG0099): FTT_RS01790 (WP_003014373.1, 118 aa)
- RpsN, Ribosomal protein S14 (COG0199): FTT_RS01745 (WP_003014354.1, 101 aa)
- RpsO, Ribosomal protein S15P/S13E (COG0184): FTT_RS03600 (WP_003020499.1, 88 aa)
- RpsP, Ribosomal protein S16 (COG0228): FTT_RS00795 (WP_003023081.1, 82 aa)
- RpsQ, Ribosomal protein S17 (COG0186): FTT_RS01725 (WP_003017803.1, 83 aa)
- RpsR, Ribosomal protein S18 (COG0238): FTT_RS05490 (WP_003021184.1, 72 aa)
- RpsS, Ribosomal protein S19 (COG0185): FTT_RS01700 (WP_003027195.1, 92 aa)
- RpsT, Ribosomal protein S20 (COG0268): FTT_RS08845 (WP_003017608.1, 90 aa)
- RpsU, Ribosomal protein S21 (COG0828): FTT_RS02020 (WP_003020074.1, 65 aa), FTT_RS03910 (WP_003016585.1, 66 aa), FTT_RS05365 (WP_003015958.1, 65 aa)
